Organism: Physcomitrium patens
Source: MapMan bin assignment (MapMan store resource 542)

Genes assigned to this bin (4):
pp3c16_19110v3.1, pp3c5_20080v3.1, pp3c10_8200v3.1, pp3c14_8740v3.1

MapMan bin: Nutrient uptake > nitrogen assimilation > ammonium assimilation > glutamate synthase activities > NADH-dependent glutamate synthase (NADH-GOGAT)
Identifier: 25.1.4.2.2
Parent bin: Nutrient uptake > nitrogen assimilation > ammonium assimilation > glutamate synthase activities
